Biotin biosynthesis in Frigoribacterium NBH87

Genome GCF_014217665.1 (Actinomycetota); 3 of 8 orthologous groups present.

- UbiE, Ubiquinone/menaquinone biosynthesis C-methylase UbiE/MenG (COG2226): F1C15_RS04190 (WP_185233142.1, 272 aa), F1C15_RS05670 (WP_255465502.1, 260 aa), F1C15_RS12250 (WP_185231487.1, 201 aa), F1C15_RS13360 (WP_056052980.1, 244 aa)
- CypX, Cytochrome P450 (COG2124; EC 1.14.14.46): F1C15_RS12045 (WP_185231442.1, 436 aa)
  a C2-C8-saturated long-chain fatty acyl-[ACP] + 2 reduced [flavodoxin] + 3 O2 = 6-carboxyhexanoyl-[ACP] + a fatty aldehyde + 2 oxidized [flavodoxin] + 3 H2O + 3 H(+)
- BirA2, Biotin-protein ligase (COG0340; EC 6.3.4.15): F1C15_RS14065 (WP_185231909.1, 258 aa)
  biotin + L-lysyl-[protein] + ATP = N(6)-biotinyl-L-lysyl-[protein] + AMP + diphosphate + H(+)
Not found in this genome: BioW (COG1424), BioF (COG0156), BioA (COG0161), BioD (COG0132), BioB (COG0502)
